Biotin biosynthesis in Aliivibrio salmonicida LFI1238

Class: Cofactor biosynthesis. Proteins placed by automatic annotation (unreviewed entries).

Sub-pathway: 7,8-diaminononanoate from 8-amino-7-oxononanoate (SAM route)
Step 1 of 1: adenosylmethionine--8-amino-7-oxononanoate transaminase (EC 2.6.1.62). Genes: bioA (VSAL_II0861, B6ESC8)
  (8S)-8-amino-7-oxononanoate + S-adenosyl-L-methionine = S-adenosyl-4-methylsulfanyl-2-oxobutanoate + (7R,8S)-7,8-diammoniononanoate [RHEA:16861]

Not placed at a step:
Member: malonyl-[acyl-carrier protein] O-methyltransferase (EC 2.1.1.197). Genes: bioC (VSAL_II0858, B6ESC5)
  malonyl-[ACP] + S-adenosyl-L-methionine = malonyl-[ACP] methyl ester + S-adenosyl-L-homocysteine [RHEA:17105]
